Glycerol degradation via glycerol kinase pathway in Thalassiosira oceanica

Class: Polyol metabolism. Proteins placed by automatic annotation (unreviewed entries).

Sub-pathway: sn-glycerol 3-phosphate from glycerol
Step 1 of 1: glycerol kinase (EC 2.7.1.30). Genes: THAOC_11907 (K0T993)
  glycerol + ATP = sn-glycerol 3-phosphate + ADP + H(+) [RHEA:21644]
